A KEGG organism pathway
Organism: Vulpes lagopus (Arctic fox) (Eukaryotes > Animals > Mammals > Carnivora)
The steps and any description are KEGG's general ones. This genome's genes are matched to them by orthology.

Reaction sequence 1:
(1) Tetrahydrofolate <=> 5,10-Methylenetetrahydrofolate. 5,10-Methylenetetrahydrofolate + Glycine + H2O <=> Tetrahydrofolate + L-Serine (R00945, EC 2.1.2.1). Catalysed by glycine hydroxymethyltransferase: SHMT2 (121491443), SHMT1 (121499623).
(2) 5,10-Methylenetetrahydrofolate <=> 5,10-Methenyltetrahydrofolate. 5,10-Methylenetetrahydrofolate + NADP+ <=> 5,10-Methenyltetrahydrofolate + NADPH (R01220, EC 1.5.1.5). Catalysed by methylenetetrahydrofolate dehydrogenase (NADP+) / methenyltetrahydrofolate cyclohydrolase / formyltetrahydrofolate synthetase: MTHFD1 (121493082). Alternatively: 5,10-Methylenetetrahydrofolate + NAD+ <=> 5,10-Methenyltetrahydrofolate + NADH (R01218, EC 1.5.1.15). Catalysed by methylenetetrahydrofolate dehydrogenase(NAD+) / 5,10-methenyltetrahydrofolate cyclohydrolase: MTHFD2L (121472878), MTHFD2 (121490573).
(3) 5,10-Methenyltetrahydrofolate <=> 10-Formyltetrahydrofolate. 5,10-Methenyltetrahydrofolate + H2O <=> 10-Formyltetrahydrofolate + H+ (R01655, EC 3.5.4.9). Catalysed by methylenetetrahydrofolate dehydrogenase (NADP+) / methenyltetrahydrofolate cyclohydrolase / formyltetrahydrofolate synthetase: MTHFD1; methylenetetrahydrofolate dehydrogenase(NAD+) / 5,10-methenyltetrahydrofolate cyclohydrolase: MTHFD2L, MTHFD2.
(4) 10-Formyltetrahydrofolate <=> Tetrahydrofolate. Tetrahydrofolate + Formate + ATP <=> ADP + Orthophosphate + 10-Formyltetrahydrofolate (R00943, EC 6.3.4.3). Catalysed by methylenetetrahydrofolate dehydrogenase (NADP+) / methenyltetrahydrofolate cyclohydrolase / formyltetrahydrofolate synthetase: MTHFD1; monofunctional C1-tetrahydrofolate synthase, mitochondrial: MTHFD1L (121484852).

Reaction sequence 2:
(1) L-Methionine => S-Adenosyl-L-methionine. Orthophosphate + Diphosphate + S-Adenosyl-L-methionine <=> ATP + L-Methionine + H2O (R00177, EC 2.5.1.6). Catalysed by S-adenosylmethionine synthetase: MAT2B (121486736), MAT1A (121487714), MAT2A (121491116).
(2) S-Adenosyl-L-methionine => S-Adenosyl-L-homocysteine. S-Adenosyl-L-methionine + DNA cytosine <=> S-Adenosyl-L-homocysteine + 5-Methylcytosine in DNA (R04858, EC 2.1.1.37). Catalysed by DNA (cytosine-5)-methyltransferase 1: DNMT1 (121495775); DNA (cytosine-5)-methyltransferase 3: DNMT3A (121490543).
(3) S-Adenosyl-L-homocysteine => L-Homocysteine. S-Adenosyl-L-homocysteine + H2O <=> Adenosine + L-Homocysteine (R00192, EC 3.13.2.1). Catalysed by adenosylhomocysteinase: AHCYL2 (121474946), AHCY (121478234), AHCYL1 (121486830).
(4) L-Serine + L-Homocysteine => L-Cystathionine. L-Serine + L-Homocysteine <=> L-Cystathionine + H2O (R01290, EC 4.2.1.22). Catalysed by cystathionine beta-synthase: CBS (121479499).

Reaction sequence 3:
(1) Choline => Betaine aldehyde. Choline + Acceptor <=> Betaine aldehyde + Reduced acceptor (R01025, EC 1.1.99.1). Catalysed by choline dehydrogenase: CHDH (121494866).
(2) Betaine aldehyde => Betaine. Betaine aldehyde + NAD+ + H2O <=> Betaine + NADH + 2 H+ (R02565, EC 1.2.1.8). Catalysed by aldehyde dehydrogenase family 7 member A1: ALDH7A1 (121494986). Alternatively: Betaine aldehyde + NADP+ + H2O <=> Betaine + NADPH + 2 H+ (R02566, EC 1.2.1.8). Catalysed by aldehyde dehydrogenase family 7 member A1: ALDH7A1.

Reaction sequence 4:
(1) Betaine => N,N-Dimethylglycine. Betaine + L-Homocysteine <=> N,N-Dimethylglycine + L-Methionine (R02821, EC 2.1.1.5). Catalysed by betaine-homocysteine S-methyltransferase: BHMT (121489537).
(2) N,N-Dimethylglycine => Sarcosine. N,N-Dimethylglycine + Tetrahydrofolate + Electron-transferring flavoprotein <=> Sarcosine + 5,10-Methylenetetrahydrofolate + Reduced electron-transferring flavoprotein (R01565, EC 1.5.8.4). Catalysed by dimethylglycine dehydrogenase: DMGDH (121489124).
(3) Sarcosine => Glycine. Sarcosine + Tetrahydrofolate + Electron-transferring flavoprotein <=> Glycine + 5,10-Methylenetetrahydrofolate + Reduced electron-transferring flavoprotein (R00611, EC 1.5.8.3). Catalysed by sarcosine dehydrogenase: SARDH (121472927).

Further reactions:
L-Cystathionine => L-Cysteine. L-Cystathionine + H2O <=> L-Cysteine + Ammonia + 2-Oxobutanoate (R01001, EC 4.4.1.1). Catalysed by cystathionine gamma-lyase: CTH (121488165).
5-Methyltetrahydrofolate <=> Tetrahydrofolate. 5-Methyltetrahydrofolate + L-Homocysteine <=> Tetrahydrofolate + L-Methionine (R00946, EC 2.1.1.13). Catalysed by 5-methyltetrahydrofolate--homocysteine methyltransferase: MTR (121487395).
Tetrahydrofolate <=> 5,10-Methylenetetrahydrofolate. [Protein]-S8-aminomethyldihydrolipoyllysine + Tetrahydrofolate <=> Dihydrolipoylprotein + 5,10-Methylenetetrahydrofolate + Ammonia (R04125, EC 2.1.2.10). Catalysed by glycine cleavage system T protein (aminomethyltransferase): AMT (121494180).
5,10-Methylenetetrahydrofolate => 5-Methyltetrahydrofolate. 5-Methyltetrahydrofolate + NADP+ <=> 5,10-Methylenetetrahydrofolate + NADPH + H+ (R01224, EC 1.5.1.53). Catalysed by methylenetetrahydrofolate reductase (NADPH): MTHFR (121496764).
5,10-Methylenetetrahydrofolate <=> Dihydrofolate. dUMP + 5,10-Methylenetetrahydrofolate <=> Dihydrofolate + dTMP (R02101, EC 2.1.1.45). Catalysed by thymidylate synthase: TYMS (121491517).
Dihydrofolate <=> Tetrahydrofolate. Tetrahydrofolate + NAD+ <=> Dihydrofolate + NADH + H+ (R00936, EC 1.5.1.3). Catalysed by dihydrofolate reductase: DHFR (121489319), 121500918.
Dihydrofolate <=> Tetrahydrofolate. Tetrahydrofolate + NADP+ <=> Dihydrofolate + NADPH + H+ (R00939, EC 1.5.1.3). Catalysed by dihydrofolate reductase: DHFR, 121500918.
5,10-Methenyltetrahydrofolate => Folinic acid. Folinic acid <=> 5,10-Methenyltetrahydrofolate + H2O (R02300, EC 2.1.2.10). Catalysed by glycine cleavage system T protein (aminomethyltransferase): AMT.
Folinic acid => 5,10-Methenyltetrahydrofolate. ATP + Folinic acid + H+ <=> ADP + Orthophosphate + 5,10-Methenyltetrahydrofolate (R02301, EC 6.3.3.2). Catalysed by 5-formyltetrahydrofolate cyclo-ligase: MTHFS (121489853).
5,10-Methenyltetrahydrofolate <=> 5-Formiminotetrahydrofolate. 5-Formiminotetrahydrofolate + H+ <=> 5,10-Methenyltetrahydrofolate + Ammonia (R02302, EC 4.3.1.4). Catalysed by glutamate formiminotransferase / formiminotetrahydrofolate cyclodeaminase: FTCD (121479582).
5-Formiminotetrahydrofolate <=> Tetrahydrofolate. 5-Formiminotetrahydrofolate + L-Glutamate <=> Tetrahydrofolate + N-Formimino-L-glutamate (R02287, EC 2.1.2.5). Catalysed by glutamate formiminotransferase / formiminotetrahydrofolate cyclodeaminase: FTCD.
5,10-Methenyltetrahydrofolate => Tetrahydrofolate. 5'-Phosphoribosylglycinamide + 5,10-Methenyltetrahydrofolate + H2O <=> 5'-Phosphoribosyl-N-formylglycinamide + Tetrahydrofolate (R04326, EC 2.1.2.2). Catalysed by phosphoribosylamine--glycine ligase / phosphoribosylglycinamide formyltransferase / phosphoribosylformylglycinamidine cyclo-ligase: GART (121479445).
Folinic acid => Tetrahydrofolate. Folinic acid + L-Glutamate <=> Tetrahydrofolate + N-Formyl-L-glutamate (R03189, EC 2.1.2.5). Catalysed by glutamate formiminotransferase / formiminotetrahydrofolate cyclodeaminase: FTCD.
10-Formyltetrahydrofolate => Tetrahydrofolate. 10-Formyltetrahydrofolate + NADP+ + H2O <=> Tetrahydrofolate + CO2 + NADPH + H+ (R00941, EC 1.5.1.6). Catalysed by formyltetrahydrofolate dehydrogenase: ALDH1L2 (121492117), ALDH1L1 (121494574).
10-Formyltetrahydrofolate <=> Tetrahydrofolate. 10-Formyltetrahydrofolate + 5'-Phosphoribosylglycinamide <=> Tetrahydrofolate + 5'-Phosphoribosyl-N-formylglycinamide (R04325, EC 2.1.2.2). Catalysed by phosphoribosylamine--glycine ligase / phosphoribosylglycinamide formyltransferase / phosphoribosylformylglycinamidine cyclo-ligase: GART.
10-Formyltetrahydrofolate <=> Tetrahydrofolate. 10-Formyltetrahydrofolate + 1-(5'-Phosphoribosyl)-5-amino-4-imidazolecarboxamide <=> Tetrahydrofolate + 1-(5'-Phosphoribosyl)-5-formamido-4-imidazolecarboxamide (R04560, EC 2.1.2.3). Catalysed by phosphoribosylaminoimidazolecarboxamide formyltransferase / IMP cyclohydrolase: ATIC (121480764).
Glycine + S-Adenosyl-L-methionine => Sarcosine + S-Adenosyl-L-homocysteine. S-Adenosyl-L-methionine + Glycine <=> S-Adenosyl-L-homocysteine + Sarcosine (R00367, EC 2.1.1.20). Catalysed by glycine N-methyltransferase: GNMT (121490377).
L-Homocysteine => L-Methionine. S-Methyl-L-methionine + L-Homocysteine <=> 2 L-Methionine (R11063, EC 2.1.1.10). Catalysed by homocysteine S-methyltransferase: BHMT2 (121489125).
Folate => Tetrahydrofolate. Tetrahydrofolate + 2 NAD+ <=> Folate + 2 NADH + 2 H+ (R00937, EC 1.5.1.3). Catalysed by dihydrofolate reductase: DHFR, 121500918.
Folate => Tetrahydrofolate. Tetrahydrofolate + 2 NADP+ <=> Folate + 2 NADPH + 2 H+ (R00940, EC 1.5.1.3). Catalysed by dihydrofolate reductase: DHFR, 121500918.
Folate <=> Dihydrofolate. Dihydrofolate + NAD+ <=> Folate + NADH + H+ (R02235, EC 1.5.1.3). Catalysed by dihydrofolate reductase: DHFR, 121500918.
Folate <=> Dihydrofolate. Dihydrofolate + NADP+ <=> Folate + NADPH + H+ (R02236, EC 1.5.1.3). Catalysed by dihydrofolate reductase: DHFR, 121500918.

Other genes on the map:
GLDC (121494956): glycine dehydrogenase (decarboxylating), mitochondrial [K00281; EC 1.4.4.2]
DLD (121471968): dihydrolipoyl dehydrogenase, mitochondrial [K00382; EC 1.8.1.4]
GCSH (121500797): glycine cleavage system H protein [K02437]
121501368: glycine cleavage system H protein [K02437]

Name of this pathway: One carbon pool by folate - Vulpes lagopus (Arctic fox)
KEGG pathway vlg00670
Class: Metabolism > Metabolism of cofactors and vitamins

Modules complete in this genome:
Methionine degradation (M00035)
C1-unit interconversion, eukaryotes (M00141)
Cysteine biosynthesis, homocysteine + serine => cysteine (M00338)
Betaine biosynthesis, choline => betaine (M00555)
Glycine cleavage system (M00621)
Betaine metabolism, animals, betaine => glycine (M00974)
